One subsystem of 1805475.3 (emmamglass/ProbioticsAndWomensHealth), a genome-scale metabolic model of Bacillus massilinigeriensis: 11 reactions and 13 genes.
The model file names no subsystems; reactions are grouped by the subsystem or pathway that their identifiers have in BiGG, VMH, KEGG or MetaCyc, so a group may be only a fragment of its pathway.
Gene identifiers with a prefix, such as bmet:BMMGA3_10780, appear to be sequence matches in KEGG and can belong to other species.

- H2O + GTP -> Formamidopyrimidine nucleoside triphosphate + H+ in the cytosol. Gtp 8,9-Hydrolase (EC 3.5.4.16), encoded by bmet:BMMGA3_10780 or fva:FV113G1_34140.
- H2O + Formamidopyrimidine nucleoside triphosphate <-> 2,5-Diaminopyrimidine nucleoside triphosphate + Formate + H+ in the cytosol. Formamidopyrimidine Nucleoside Triphosphate Amidohydrolase (EC 3.5.4.16), encoded by bmet:BMMGA3_10780 or fva:FV113G1_34140.
- 2,5-Diaminopyrimidine nucleoside triphosphate <-> 2,5-Diamino-6-(5'-triphosphoryl-3',4'-trihydroxy-2'-oxopentyl)- amino-4-oxopyrimidine in the cytosol. 2,5-Diaminopyrimidine Nucleoside Triphosphate Mutase (EC 3.5.4.16), encoded by bmet:BMMGA3_10780 or fva:FV113G1_34140.
- 2,5-Diamino-6-(5'-triphosphoryl-3',4'-trihydroxy-2'-oxopentyl)- amino-4-oxopyrimidine -> H2O + 7,8-Dihydroneopterin 3'-triphosphate in the cytosol. 2-Amino-4-Hydroxy-6-(Erythro-1,2,3-Trihydroxypropyl) Dihydropteridine Triphosphate Hydrolase (EC 3.5.4.16), encoded by bmet:BMMGA3_10780 or fva:FV113G1_34140.
- 7,8-Dihydroneopterin 3'-triphosphate + 3 H2O -> Dihydroneopterin + 3 Phosphate + 2 H+ in the cytosol. 2-Amino-4-Hydroxy-6-(Erythro-1,2,3-Trihydroxypropyl) Dihydropteridine Triphosphate Phosphohydrolase (Alkaline Optimum) (EC 3.1.3.1), encoded by bon:A361_20250 or llm:llmg_1854 or pasa:BAOM_3586.
- Dihydroneopterin <-> Glycolaldehyde + 6-hydroxymethyl dihydropterin in the cytosol. Dihydroneopterin Aldolase (EC 4.1.2.25), encoded by bmet:BMMGA3_00435.
- 6-hydroxymethyl dihydropterin + ABEE <-> H2O + Dihydropteroate in the cytosol. 2-Amino-4-hydroxy-6-hydroxymethyl-7,8-dihydropteridine:4- (EC 2.5.1.15), encoded by bon:A361_00465.
- Dihydropteroate + ATP + L-Glutamate -> ADP + Phosphate + H+ + Dihydrofolate in the cytosol. 7,8-dihydrofolate synthetase (EC 6.3.2.12, 6.3.2.17), encoded by baci:B1NLA3E_16765.
- ATP + 6-hydroxymethyl dihydropterin <-> AMP + 2 H+ + 2-Amino-4-hydroxy-6-hydroxymethyl-7-8-dihydropteridinediphosphate in the cytosol. 2-amino-4-hydroxy-6-hydroxymethyldihydropteridine diphosphokinase (EC 2.7.6.3), encoded by bmet:BMMGA3_00440.
- ABEE + 2-Amino-4-hydroxy-6-hydroxymethyl-7-8-dihydropteridinediphosphate -> PPi + Dihydropteroate in the cytosol. (2-amino-4-hydroxy-7,8-dihydropteridin-6-yl)methyl-diphosphate:4-aminobenzoate 2-amino-4-hydroxydihydropteridine-6-methenyltransferase (EC 2.5.1.15), encoded by bon:A361_00465.
- H2O + GTP -> 8-amino-2,12,12-trihydroxy-4,4a,5a,6,9,10,11,11a,12,12a-decahydro-[1,3,2]dioxaphosphinino[4',5':5,6]pyrano[3,2-g]pteridine 2-oxide + PPi + H+ in the cytosol. Molybdenum Cofactor Biosynthesis Protein 1 (EC 4.1.99.18), encoded by bon:A361_07370 or sdn:Sden_0101 or mif:Metin_0641 or hwc:Hqrw_3363.

Subsystem: Folate biosynthesis